Glycolysis in Tistrella mobilis KA081020-065

Genome GCF_000264455.2 (Alphaproteobacteria); 10 of 18 orthologous groups present.

- Glk, Glucokinase (COG0837; EC 2.7.1.2): TMO_RS06785 (WP_014744866.1, 364 aa)
  D-glucose + ATP = D-glucose 6-phosphate + ADP + H(+)
- Pgi, Glucose-6-phosphate isomerase (COG0166; EC 5.3.1.9): TMO_RS14545 (WP_014746401.1, 427 aa)
  alpha-D-glucose 6-phosphate = beta-D-fructose 6-phosphate
- RbsK, 6-phosphofructokinase, ribokinase family (COG0524; EC 2.7.1.11): TMO_RS02965 (WP_081598745.1, 339 aa), TMO_RS17025 (WP_014746894.1, 290 aa), TMO_RS17390 (WP_014746968.1, 330 aa), TMO_RS30940 (WP_145978448.1, 342 aa)
  beta-D-fructose 6-phosphate + ATP = beta-D-fructose 1,6-bisphosphate + ADP + H(+)
- FbaB, Fructose bisphosphate aldolase, class IA (COG1830; EC 4.1.2.13): TMO_RS04450 (WP_014744399.1, 306 aa), TMO_RS06515 (WP_014744812.1, 280 aa)
  beta-D-fructose 1,6-bisphosphate = D-glyceraldehyde 3-phosphate + dihydroxyacetone phosphate
- TpiA, Triosephosphate isomerase (COG0149; EC 5.3.1.1): TMO_RS08795 (WP_014745267.1, 252 aa)
  D-glyceraldehyde 3-phosphate = dihydroxyacetone phosphate
- GapA, Glyceraldehyde-3-phosphate dehydrogenase (COG0057; EC 1.2.1.12): TMO_RS04465 (WP_014744402.1, 334 aa), TMO_RS20240 (WP_014747563.1, 340 aa)
  D-glyceraldehyde 3-phosphate + phosphate + NAD(+) = (2R)-3-phospho-glyceroyl phosphate + NADH + H(+)
- Pgk, 3-phosphoglycerate kinase (COG0126; EC 2.7.2.3): TMO_RS04460 (WP_014744401.1, 398 aa)
  (2R)-3-phosphoglycerate + ATP = (2R)-3-phospho-glyceroyl phosphate + ADP
- GpmI, Phosphoglycerate mutase, BPG-independent (COG0696; EC 5.4.2.12): TMO_RS14990 (WP_041605010.1, 526 aa)
  (2R)-2-phosphoglycerate = (2R)-3-phosphoglycerate
- Eno, Enolase (COG0148; EC 4.2.1.11): TMO_RS08775 (WP_014745263.1, 429 aa)
  (2R)-2-phosphoglycerate = phosphoenolpyruvate + H2O
- PykF, Pyruvate kinase (COG0469; EC 2.7.1.40): TMO_RS09530 (WP_041604894.1, 473 aa)
  pyruvate + ATP = phosphoenolpyruvate + ADP + H(+)
Not found in this genome: Hxk (COG5026), OxdD (COG2140), PfkA (COG0205), Pfk2 (COG4809), Fba (COG0191), Fba1 (COG3588), GpmA (COG0588), ApgM (COG3635)
